# Cell cycle organisation > mitosis and meiosis > meiotic recombination > meiotic double strand break initiation > accessory protein (PRD3/PAIR1)

Organism: Sorghum bicolor
Source: MapMan bin assignment (PLAZA 5.0)

Genes assigned to this bin (1):
- LOC8081545 (protein PAIR1)

Identifier: 13.3.5.2.4
Parent bin: Cell cycle organisation > mitosis and meiosis > meiotic recombination > meiotic double strand break initiation
